One subsystem of Chlorella Ohadii GEM (fayazsoleymani/c_ohadii_GEM), a genome-scale metabolic model of Chlorella ohadii: 21 reactions and 7 genes.
The model file names no subsystems; reactions are grouped by the subsystem or pathway that their identifiers have in BiGG, VMH, KEGG or MetaCyc, so a group may be only a fragment of its pathway.

1. RXN-17696
   5,10-dihydrophenazine + oxygen → phenazine + hydrogen peroxide  (cytoplasm)

2. Testosterone delta5-delat4-isomerase;
   Androstenediol + NAD+ → NADH + H+ + testosterone  (lysosomeVacuole)
   Genes: KAI7840315.1

3. acylating aldehyde dehydrogenase;acetaldehyde dehydrogenase;acetaldehyde dehydrogenase (acetylating);acetaldehyde dehydrogenase (acylating), EC 1.2.1.10
   acetyl-CoA + NADH + H+ → acetaldehyde + coenzyme A + NAD+  (cytoplasm)
   Genes: KAI7843832.1

4. D-mannose-6-phosphate aldose-ketose-isomerase
   beta-D-Fructose 6-phosphate → D-Mannose 6-phosphate  (cytoplasm)
   Genes: KAI7837538.1

5. all-trans-retinal dehydrogenase_mitochondrion, EC 1.2.1.36
   H2O [mitochondrion] + NAD+ [mitochondrion] + Retinal [mitochondrion] → pmet_RETINAL-DEHYDROGENASE-RXN [0]
   Genes: KAI7838277.1 or KAI7843054.1 or KAI7843680.1 or KAI7845087.1 Closed in the default model.

6. UTP:D-Tagatose 6-phosphate 1-phosphotransferase
   4.0641e-05 prot_KAI7844542.1 [0] + pmet_R03238 [0] → D-tagatofuranose 1,6-bisphosphate [cytoplasm] + UDP [cytoplasm]

7. UTP:D-Tagatose 6-phosphate 1-phosphotransferase
   6.90297e-05 prot_KAI7842609.1 [0] + pmet_R03238 [0] → D-tagatofuranose 1,6-bisphosphate [cytoplasm] + UDP [cytoplasm]

8. UTP:D-Tagatose 6-phosphate 1-phosphotransferase
   5.10176e-05 prot_KAI7843877.1 [0] + pmet_R03238 [0] → D-tagatofuranose 1,6-bisphosphate [cytoplasm] + UDP [cytoplasm]

9. UTP:D-Tagatose 6-phosphate 1-phosphotransferase
   6.31322e-05 prot_KAI7838960.1 [0] + pmet_R03238 [0] → D-tagatofuranose 1,6-bisphosphate [cytoplasm] + UDP [cytoplasm]

10. UTP:D-Tagatose 6-phosphate 1-phosphotransferase
   2.32488e-05 prot_KAI7844542.1 [0] + pmet_R03238 [boundary] →

11. UTP:D-Tagatose 6-phosphate 1-phosphotransferase
   5.4788e-05 prot_KAI7842609.1 [0] + pmet_R03238 [boundary] →

12. UTP:D-Tagatose 6-phosphate 1-phosphotransferase
   4.10157e-05 prot_KAI7843877.1 [0] + pmet_R03238 [boundary] →

13. UTP:D-Tagatose 6-phosphate 1-phosphotransferase
   6.17162e-05 prot_KAI7838960.1 [0] + pmet_R03238 [boundary] →

14. ITP:D-Tagatose 6-phosphate 1-phosphotransferase
   3.22563e-05 prot_KAI7844542.1 [0] + pmet_R03239 [0] → D-tagatofuranose 1,6-bisphosphate [cytoplasm] + IDP [cytoplasm]

15. ITP:D-Tagatose 6-phosphate 1-phosphotransferase
   7.37853e-05 prot_KAI7842609.1 [0] + pmet_R03239 [0] → D-tagatofuranose 1,6-bisphosphate [cytoplasm] + IDP [cytoplasm]

16. ITP:D-Tagatose 6-phosphate 1-phosphotransferase
   4.56124e-05 prot_KAI7843877.1 [0] + pmet_R03239 [0] → D-tagatofuranose 1,6-bisphosphate [cytoplasm] + IDP [cytoplasm]

17. ITP:D-Tagatose 6-phosphate 1-phosphotransferase
   7.37853e-05 prot_KAI7838960.1 [0] + pmet_R03239 [0] → D-tagatofuranose 1,6-bisphosphate [cytoplasm] + IDP [cytoplasm]

18. ITP:D-Tagatose 6-phosphate 1-phosphotransferase
   1.8322e-05 prot_KAI7844542.1 [0] + pmet_R03239 [boundary] →

19. ITP:D-Tagatose 6-phosphate 1-phosphotransferase
   3.94887e-05 prot_KAI7842609.1 [0] + pmet_R03239 [boundary] →

20. ITP:D-Tagatose 6-phosphate 1-phosphotransferase
   3.04555e-05 prot_KAI7843877.1 [0] + pmet_R03239 [boundary] →

21. ITP:D-Tagatose 6-phosphate 1-phosphotransferase
   4.7211e-05 prot_KAI7838960.1 [0] + pmet_R03239 [boundary] →

Genes: KAI7840315.1, KAI7843832.1, KAI7837538.1, KAI7838277.1, KAI7843054.1, KAI7843680.1, KAI7845087.1

Subsystem: Galactose metabolism